# Protein processing in endoplasmic reticulum - Seriola lalandi dorsalis (Yellowtail amberjack)
KEGG pathway slal04141
Organism: Seriola lalandi dorsalis (Yellowtail amberjack) (Eukaryotes > Animals > Fishes > other Teleostei)
Projected from a reference pathway through KEGG orthologs, so not all of it need apply to this organism.
Class: Genetic Information Processing > Folding, sorting and degradation

Interactions and regulation (reference wiring, genes placed by orthology)
  Key: -> activation, -| inhibition, => induced expression, =| repressed expression, --- binding, -+- dissociation, ..> indirect effect, -/- lost interaction, ... state change.
  sec13 --- sec23a group (sec23a, sec24b, sec24a, sec24d, sec24c, 111663085 [SEC24]); sar1b/sar1aa/sar1ab
  preb -> sar1b/sar1aa/sar1ab
  ero1a/ero1b -> p4hb group (p4hb, pdia4, pdia6, txndc5)
  bcap31 --- the complex of ssr1 group (ssr1, ssr2, ssr3, ssr4, 111667783 [SSR1]) + sec61b/sec61g
  svip -| ubxn1 group (ubxn1, ubxn4, ubxn2a, ubxn6, nsfl1c); nploc4
  svip --- vcp/111665541 [VCP]
  ubxn1 group --- vcp/111665541 [VCP]
  nploc4 --- vcp/111665541 [VCP]; ufd1l
  eif2ak3 -> eif2s1b (phosphorylation)
  eif2ak3 -> nfe2l2a/nfe2
  eif2s1b -> atf4b/atf4a
  atf4b/atf4a -> ddit3
  ddit3 -| bcl2b/111649666 [BCL2]/111666676 [BCL2]
  nfe2l2a/nfe2 -> ddit3
  wfs1b/wfs1a -| atf6/atf6b
  atf6/atf6b -> ddit3
  ern2/ern1 -> traf2a/traf2b/111666015 [TRAF2]; xbp1
  traf2a/traf2b/111666015 [TRAF2] -> map3k5/111661628 [MAP3K5]
  map3k5/111661628 [MAP3K5] -> map2k7
  map2k7 -> mapk9 group (mapk9, mapk10, mapk8a, 111664771 [JNK])
  xbp1 -> ddit3
  bcl2b/111649666 [BCL2]/111666676 [BCL2] -| baxa/111669314 [BAX]
  baxa/111669314 [BAX] -> capn1 group (capn1, 111647455 [CAPN1], 111651024 [CAPN1], 111668118 [CAPN1], 111669491 [CAPN1], 111649592 [CAPN2], 111658604 [CAPN2], 111669521 [CAPN2], 111669522 [CAPN2])

Genes
  ost4 (111672503): dolichyl-diphosphooligosaccharide---protein glycosyltransferase subunit 4 [K00730]
  mogs (111670425): mannosyl-oligosaccharide glucosidase [K01228; EC 3.2.1.106]
  111651769: mannosyl-oligosaccharide 1,2-alpha-mannosidase IA-like isoform X1 [K01230; EC 3.2.1.113]
  man1a2 (111665792): mannosyl-oligosaccharide 1,2-alpha-mannosidase IB [K01230; EC 3.2.1.113]
  man1a1 (111672654): mannosyl-oligosaccharide 1,2-alpha-mannosidase IA [K01230; EC 3.2.1.113]
  capn1 (111647234): calpain-1 catalytic subunit-like [K01367; EC 3.4.22.52]
  111647455: calpain-2 catalytic subunit-like [K01367; EC 3.4.22.52]
  111651024: calpain-1 catalytic subunit-like [K01367; EC 3.4.22.52]
  111668118: calpain-1 catalytic subunit-like [K01367; EC 3.4.22.52]
  111669491: calpain-1 catalytic subunit-like isoform X1 [K01367; EC 3.4.22.52]
  ngly1 (111669195): peptide-N(4)-(N-acetyl-beta- glucosaminyl)asparagine amidase [K01456; EC 3.5.1.52]
  baxa (111660532): apoptosis regulator BAX [K02159]
  111669314: apoptosis regulator BAX-like [K02159]
  111649666: apoptosis regulator Bcl-2 [K02161]
  111666676: apoptosis regulator Bcl-2 [K02161]
  bcl2b (111670485): apoptosis regulator Bcl-2 [K02161]
  skp1 (111659985): S-phase kinase-associated protein 1 [K03094]
  traf2a (111647918): TNF receptor-associated factor 2-like [K03173; EC 2.3.2.27]
  traf2b (111664872): TNF receptor-associated factor 2-like [K03173; EC 2.3.2.27]
  111666015: TNF receptor-associated factor 2-like [K03173; EC 2.3.2.27]
  eif2s1b (111661486): eukaryotic translation initiation factor 2 subunit 1 [K03237]
  111646336: heat shock 70 kDa protein 1 [K03283]
  hspa8b (111652149): heat shock cognate 71 kDa protein [K03283]
  111653924: heat shock cognate 71 kDa protein-like [K03283]
  111654027: heat shock cognate 71 kDa protein [K03283]
  111664988: heat shock cognate 71 kDa protein-like [K03283]
  hspa1b (111670746): heat shock 70 kDa protein-like [K03283]
  cul1 (111647272): cullin-1 isoform X1 [K03347]
  111649592: calpain-2 catalytic subunit-like [K03853; EC 3.4.22.53]
  111658604: calpain-2 catalytic subunit-like [K03853; EC 3.4.22.53]
  111669521: calpain-2 catalytic subunit-like [K03853; EC 3.4.22.53]
  111669522: calpain-2 catalytic subunit-like [K03853; EC 3.4.22.53]
  rbx1 (111647571): E3 ubiquitin-protein ligase RBX1 [K03868; EC 2.3.2.32]
  hsp90ab1 (111661412): heat shock protein HSP 90-beta isoform X1 [K04079]
  hsp90aa1.2 (111672729): heat shock protein HSP 90-alpha [K04079]
  hsp90aa1.1 (111672730): heat shock protein HSP 90-alpha 1 [K04079]
  atf4b (111646360): cyclic AMP-dependent transcription factor ATF-4-like [K04374]
  atf4a (111671828): cyclic AMP-dependent transcription factor ATF-4-like isoform X1 [K04374]
  map3k5 (111661471): mitogen-activated protein kinase kinase kinase 5 [K04426; EC 2.7.11.25]
  111661628: mitogen-activated protein kinase kinase kinase 5-like [K04426; EC 2.7.11.25]
  map2k7 (111659787): dual specificity mitogen-activated protein kinase kinase 7 isoform X1 [K04431; EC 2.7.12.2]
  mapk9 (111646556): mitogen-activated protein kinase 9-like [K04440; EC 2.7.11.24]
  mapk10 (111656807): mitogen-activated protein kinase 10 isoform X1 [K04440; EC 2.7.11.24]
  mapk8a (111658196): mitogen-activated protein kinase 8-like isoform X1 [K04440; EC 2.7.11.24]
  111664771: mitogen-activated protein kinase 8 [K04440; EC 2.7.11.24]
  ddit3 (111659798): DNA damage-inducible transcript 3 protein [K04452]
  111655716: ubiquilin [K04523]
  ubqln4 (111659281): ubiquilin [K04523]
  ubqln1 (111660891): ubiquilin [K04523]
  ube2j2 (111667697): ubiquitin-conjugating enzyme E2 J2 [K04554; EC 2.3.2.23]
  ube2g2 (111647651): ubiquitin-conjugating enzyme E2 G2 [K04555; EC 2.3.2.23]
  prkn (111656069): E3 ubiquitin-protein ligase parkin isoform X1 [K04556; EC 2.3.2.31]
  ssr4 (111670695): translocon-associated protein subunit delta [K04571]
  ganabb (111655831): neutral alpha-glucosidase AB isoform X1 [K05546; EC 3.2.1.207]
  nfe2l2a (111654622): nuclear factor erythroid 2-related factor 2 [K05638]
  nfe2 (111668928): nuclear factor erythroid 2-related factor 2-like [K05638]
  ube2d4 (111644962): ubiquitin-conjugating enzyme E2 D4 isoform X1 [K06689; EC 2.3.2.23]
  ube2d2 (111646486): ubiquitin-conjugating enzyme E2 D2 isoform X1 [K06689; EC 2.3.2.23]
  111649448: ubiquitin-conjugating enzyme E2 2-like [K06689; EC 2.3.2.23]
  111663731: ubiquitin-conjugating enzyme E2 D4-like [K06689; EC 2.3.2.23]
  ube2d1b (111664399): ubiquitin-conjugating enzyme E2 D4-like [K06689; EC 2.3.2.23]
  ube2d2l (111665602): ubiquitin-conjugating enzyme E2 2-like isoform X1 [K06689; EC 2.3.2.23]
  111672825: ubiquitin-conjugating enzyme E2 D2-like isoform X1 [K06689; EC 2.3.2.23]
  111657652: dolichyl-diphosphooligosaccharide--protein glycosyltransferase subunit STT3B [K07151; EC 2.4.99.18]
  stt3a (111663534): dolichyl-diphosphooligosaccharide--protein glycosyltransferase subunit STT3A [K07151; EC 2.4.99.18]
  stt3b (111664152): dolichyl-diphosphooligosaccharide--protein glycosyltransferase subunit STT3B [K07151; EC 2.4.99.18]
  sec61g (111662920): protein transport protein SEC61 subunit gamma and related proteins [K07342]
  mbtps2 (111645767): membrane-bound transcription factor site-2 protease isoform X1 [K07765; EC 3.4.24.85]
  sar1b (111659972): GTP-binding protein SAR1 [K07953; EC 3.6.5.-]
  sar1aa (111660192): GTP-binding protein SAR1 [K07953; EC 3.6.5.-]
  sar1ab (111670075): GTP-binding protein SAR1 [K07953; EC 3.6.5.-]
  canx (111672954): calnexin [K08054]
  pdia3 (111650436): protein disulfide-isomerase A3 [K08056; EC 5.3.4.1]
  111659072: protein disulfide-isomerase A3-like [K08056; EC 5.3.4.1]
  111651878: calreticulin-like [K08057]
  calr3b (111669159): calreticulin-like [K08057]
  111671697: calreticulin-like [K08057]
  prkcsh (111660497): protein kinase C substrate 80K-H [K08288]
  111673455: protein kinase C substrate 80K-H [K08288]
  mbtps1 (111655735): membrane-bound transcription factor site-1 protease [K08653; EC 3.4.21.112]
  ern2 (111663282): serine/threonine-protein kinase/endoribonuclease IRE1-like isoform X1 [K08852; EC 2.7.11.1, 3.1.26.-]
  ern1 (111667565): serine/threonine-protein kinase/endoribonuclease IRE1 [K08852; EC 2.7.11.1, 3.1.26.-]
  eif2ak3 (111646809): eukaryotic translation initiation factor 2-alpha kinase 3 [K08860; EC 2.7.11.1]
  xbp1 (111663093): LOW QUALITY PROTEIN: X-box-binding protein 1 [K09027]
  atf6b (111665658): cyclic AMP-dependent transcription factor ATF-6 beta [K09049]
  atf6 (111656333): cyclic AMP-dependent transcription factor ATF-6 alpha isoform X1 [K09054]
  sec61b (111650854): protein transport protein SEC61 subunit beta [K09481]
  hspa4l (111659825): heat shock 70 kDa protein 4L [K09485]
  hyou1 (111653977): hypoxia up-regulated protein 1 [K09486]
  hsp90b1 (111670870): endoplasmin [K09487]
  hspa5 (111664776): 78 kDa glucose-regulated protein [K09490; EC 5.6.1.10]
  dnaja1 (111664046): dnaJ homolog subfamily A member 1 [K09502]
  dnaja2b (111653362): dnaJ homolog subfamily A member 2-like [K09503]
  dnaja2a (111672310): dnaJ homolog subfamily A member 2 [K09503]
  dnajb1a (111653696): dnaJ homolog subfamily B member 1-like [K09507]
  dnajb1b (111665570): dnaJ homolog subfamily B member 1-like [K09507]
  dnajb2 (111671515): dnaJ homolog subfamily B member 6-like [K09508]
  dnajb11 (111659521): dnaJ homolog subfamily B member 11 [K09517]
  dnajb12b (111660215): dnaJ homolog subfamily B member 12 [K09518]
  dnajb12a (111670031): dnaJ homolog subfamily B member 12-like [K09518]
  dnajc1 (111648914): dnaJ homolog subfamily C member 1 [K09521]
  dnajc3b (111647198): dnaJ homolog subfamily C member 3-like [K09523]
  dnajc3a (111662093): dnaJ homolog subfamily C member 3 [K09523]
  dnajc5ab (111644200): dnaJ homolog subfamily C member 5-like isoform X1 [K09525]
  111659191: dnaJ homolog subfamily C member 5B-like [K09525]
  dnajc5aa (111661892): dnaJ homolog subfamily C member 5-like [K09525]
  dnajc5gb (111665892): dnaJ homolog subfamily C member 5-like isoform X1 [K09525]
  dnajc5ga (111672705): dnaJ homolog subfamily C member 5G isoform X1 [K09525]
  dnajc10 (111657071): dnaJ homolog subfamily C member 10 [K09530; EC 1.8.4.-]
  sec63 (111651211): translocation protein SEC63 homolog [K09540]
  cryaa (111670304): alpha-crystallin A chain [K09541]
  hspb6 (111665013): heat shock protein beta-6 [K09542]
  111666173: alpha-crystallin A chain-like [K09542]
  bag1 (111656992): BAG family molecular chaperone regulator 1 [K09555]
  bag2 (111656681): BAG family molecular chaperone regulator 2 [K09556]
  111646372: STIP1 homology and U box-containing protein 1-like [K09561; EC 2.3.2.27]
  stub1 (111658708): STIP1 homology and U box-containing protein 1-like [K09561; EC 2.3.2.27]
  hspbp1 (111649092): hsp70-binding protein 1 [K09562]
  p4hb (111655468): protein disulfide-isomerase [K09580; EC 5.3.4.1]
  pdia4 (111662881): protein disulfide-isomerase A4 [K09582; EC 5.3.4.1]
  pdia6 (111661434): protein disulfide-isomerase A6 [K09584; EC 5.3.4.1]
  lman1 (111664877): lectin, mannose-binding 1 [K10080]
  lman2 (111657396): lectin, mannose-binding 2 [K10082]
  edem1 (111657866): ER degradation enhancer, mannosidase alpha-like 1 [K10084]
  edem2 (111673359): ER degradation enhancer, mannosidase alpha-like 2 [K10085]
  os9 (111667802): protein OS-9 [K10088]
  fbxo2 (111668595): F-box protein 2 [K10099]
  111654165: F-box protein 6 [K10100]
  111648016: ubiquitin-conjugating enzyme E2 G1-like [K10575; EC 2.3.2.23]
  111652993: ubiquitin-conjugating enzyme E2 G1-like [K10575; EC 2.3.2.23]
  ube2g1a (111663967): ubiquitin-conjugating enzyme E2 G1 [K10575; EC 2.3.2.23]
  ube2j1 (111661345): ubiquitin-conjugating enzyme E2 J1 isoform X1 [K10578; EC 2.3.2.23]
  ube4b (111670661): ubiquitin conjugation factor E4 B isoform X1 [K10597; EC 2.3.2.27]
  syvn1 (111646499): E3 ubiquitin-protein ligase synoviolin [K10601; EC 2.3.2.27]
  111653408: E3 ubiquitin-protein ligase AMFR-like [K10636; EC 2.3.2.36]
  111659140: E3 ubiquitin-protein ligase AMFR-like [K10636; EC 2.3.2.36]
  111652963: E3 ubiquitin-protein ligase MARCH6-like [K10661; EC 2.3.2.27]
  marchf6 (111662911): E3 ubiquitin-protein ligase MARCH6 [K10661; EC 2.3.2.27]
  rnf5 (111657825): E3 ubiquitin-protein ligase RNF5 [K10666; EC 2.3.2.27]
  rnf185 (111664852): E3 ubiquitin-protein ligase RNF185 [K10666; EC 2.3.2.27]
  rad23aa (111662457): UV excision repair protein RAD23 homolog A-like [K10839]
  ero1a (111654709): ERO1-like protein alpha [K10950; EC 1.8.4.-]
  ero1b (111650070): ERO1-like protein beta [K10976; EC 1.8.4.-]
  derl1 (111658071): Derlin-1 [K11519]
  uggt1 (111647396): UDP-glucose:glycoprotein glucosyltransferase 1 isoform X1 [K11718; EC 2.4.1.-]
  uggt2 (111662090): UDP-glucose:glycoprotein glucosyltransferase 2-like isoform X1 [K11718; EC 2.4.1.-]
  111666270: UDP-glucose:glycoprotein glucosyltransferase 2-like [K11718; EC 2.4.1.-]
  atxn3 (111663207): ataxin-3 [K11863; EC 3.4.22.-]
  sec62 (111669152): translocation protein SEC62 [K12275]
  rpn1 (111670975): dolichyl-diphosphooligosaccharide--protein glycosyltransferase subunit 1 [K12666]
  rpn2 (111668670): dolichyl-diphosphooligosaccharide--protein glycosyltransferase subunit 2 isoform X1 [K12667]
  111648456: dolichyl-diphosphooligosaccharide--protein glycosyltransferase subunit DAD1-like [K12668]
  dad1 (111653892): dolichyl-diphosphooligosaccharide--protein glycosyltransferase subunit DAD1 [K12668]
  ddost (111656222): dolichyl-diphosphooligosaccharide--protein glycosyltransferase 48 kDa subunit [K12670]
  ssr1 (111647287): translocon-associated protein subunit alpha [K13249]
  111667783: translocon-associated protein subunit alpha [K13249]
  ssr2 (111649492): translocon-associated protein subunit beta [K13250]
  ssr3 (111654553): translocon-associated protein subunit gamma [K13251]
  vcp (111660300): transitional endoplasmic reticulum ATPase [K13525]
  111665541: transitional endoplasmic reticulum ATPase-like [K13525]
  yod1 (111660702): ubiquitin thioesterase OTU1 [K13719; EC 3.1.2.-]
  txndc5 (111657373): thioredoxin domain-containing protein 5 [K13984; EC 5.3.4.1]
  derl3 (111645716): Derlin-2/3 [K13989]
  derl2 (111648106): Derlin-2/3 [K13989]
  rrbp1a (111669453): ribosome-binding protein 1-like isoform X1 [K14000]
  rrbp1b (111672877): ribosome-binding protein 1-like [K14000]
  sil1 (111663560): nucleotide exchange factor SIL1 [K14001]
  preb (111664181): prolactin regulatory element-binding protein [K14003]
  sec13 (111644265): protein SEC13 homolog [K14004]
  sec23a (111672811): protein transport protein Sec23A [K14006]
  sec24b (111644675): protein transport protein SEC24 [K14007]
  sec24a (111659965): protein transport protein SEC24 [K14007]
  111663085: protein transport protein SEC24 [K14007]
  sec24d (111665936): protein transport protein SEC24 [K14007]
  sec24c (111673518): protein transport protein SEC24 [K14007]
  erlec1 (111659024): endoplasmic reticulum lectin 1 [K14008]
  bcap31 (111673382): B-cell receptor-associated protein 31 [K14009]
  tram1 (111662971): translocating chain-associated membrane protein 1 [K14010]
  111671548: translocating chain-associated membrane protein 1 [K14010]
  ubxn6 (111653748): UBX domain-containing protein 6 [K14011]
  nsfl1c (111661948): UBX domain-containing protein 1 [K14012]
  svip (111666892): small VCP/p97-interacting protein [K14014]
  nploc4 (111664355): nuclear protein localization protein 4 [K14015]
  ufd1l (111660988): ubiquitin fusion degradation protein 1 [K14016]
  plaa (111649915): phospholipase A-2-activating protein [K14018]
  wfs1b (111662769): wolfamin [K14020]
  wfs1a (111664506): wolfamin [K14020]
  selenos (111656563): selenoprotein S [K14025]
  sel1l (111672652): SEL1 protein [K14026]
  herpud1 (111658774): homocysteine-responsive endoplasmic reticulum-resident ubiquitin-like domain member 1 protein [K14027]
  tusc3 (111659729): tumor suppressor candidate 3 [K19478]
  magt1 (111663608): magnesium transporter protein 1 [K19478]
  man1b1b (111647914): endoplasmic reticulum mannosyl-oligosaccharide 1,2-alpha-mannosidase [K23741; EC 3.2.1.209]
  man1b1a (111650117): endoplasmic reticulum mannosyl-oligosaccharide 1,2-alpha-mannosidase-like [K23741; EC 3.2.1.209]
  ubxn1 (111655819): UBX domain-containing protein 1/4 [K24348]
  ubxn4 (111663442): UBX domain-containing protein 1/4 [K24348]
  ubxn2a (111672769): UBX domain-containing protein 2A [K24349]
  ostc (111649897): oligosaccharyltransferase complex subunit OSTC [K26501]
  tmem258 (111666881): transmembrane protein 258 [K26502]
  krtcap2 (111656963): dolichyl-diphosphooligosaccharide--protein glycosyltransferase subunit KCP2 [K28202]
